Pathway: Styrene degradation - Acidovorax facilis
KEGG pathway afac00643
Organism: Acidovorax facilis (Prokaryotes > Bacteria > Betaproteobacteria > Acidovorax)
Projected from a reference pathway through KEGG orthologs, so not all of it need apply to this organism.
Only part of this genome's gene assignments is listed here.
Class: Metabolism > Xenobiotics biodegradation and metabolism

[Reactions]
  4-Maleylacetoacetate <=> 4-Fumarylacetoacetate (R03181, EC 5.2.1.2). Catalysed by maleylacetoacetate isomerase: maiA (ACN9MJ_13835).
  Lactoyl-CoA => (S)-Lactate. Lactoyl-CoA + Acetate <=> (S)-Lactate + Acetyl-CoA (R05508, EC 2.8.3.1). Catalysed by propionate CoA-transferase: ACN9MJ_01505.
